Gut microbiome atlas model msp_0917: Starch and sucrose metabolism
Organism: unclassified Clostridiales 5 (metagenomic species pangenome msp_0917)
10 reactions.
The model file names no subsystems; reactions are grouped by the subsystem or pathway that their identifiers have in BiGG, VMH, KEGG or MetaCyc, so a group may be only a fragment of its pathway.

reaction | equation | compartment | EC | gene rule | PMID
rxn00020: beta-D-Glucoside glucohydrolase | H2O + CELB -> 2 beta-D-Glucose | cytosol | 3.2.1.21 | - | -
rxn00222: 1,4-beta-D-Glucan glucohydrolase | H2O + CELB -> 2 D-Glucose | cytosol | 3.2.1.74, 3.2.1.21 | - | -
rxn01008: UDPglucuronate 4-epimerase | UDPglucuronate <-> UDPgalacturonate | cytosol | 5.1.3.6 | - | -
rxn01967: beta-D-Glucose 1-phosphate 1,6-phosphomutase | beta-D-Glucose 1-phosphate <-> beta-D-Glucose 6-phosphate | cytosol | 5.4.2.6 | - | -
rxn06096: 1,4-alpha-D-Glucan:orthophosphate alpha-D-glucosyltransferase | Phosphate + H+ + Starch <-> Glucose-1-phosphate + Amylose | cytosol | 2.4.1.1 | - | -
rxn00695: ATP:alpha-D-glucose-1-phosphate adenyltransferase | ATP + Glucose-1-phosphate <-> PPi + ADPglucose | cytosol | 2.7.7.27 | - | -
rxn06316: Cyclomaltodextrin dextrin-hydrolase (decyclizing) | H2O + Cyclomaltodextrin -> Maltodextrin | cytosol | 3.2.1.54 | - | -
rxn06403: D-Glucoside glucohydrolase | H2O + D-Glucoside -> D-Glucose + ROH | cytosol | 3.2.1.21 | - | -
rxn06097: 1,4-alpha-D-Glucan maltohydrolase | Starch -> 4 D-Glucose + Maltose | cytosol | 3.2.1.2 | - | -
rxn00022: alpha-D-Glucoside glucohydrolase | H2O + Maltose -> 2 D-Glucose | cytosol | 3.2.1.20 | - | -